Clusters of the STRING functional association network
Organism: Methanothrix soehngenii GP6

Glycerophospholipid metabolism: MCON_RS00620, carS, MCON_RS04945, MCON_RS08235, MCON_RS13755, MCON_RS13910
Cobalamin binding: MCON_RS03100, MCON_RS03105, MCON_RS04745, MCON_RS07910, MCON_RS11840
Mixed, incl. mRNA processing, and MobA-like NTP transferase: MCON_RS07400, MCON_RS07405, cobS, cobZ, MCON_RS07430, MCON_RS07435
Mixed, incl. Parallel beta-helix repeat, and Iron-sulfur cluster-binding domain: MCON_RS16385, MCON_RS01170, MCON_RS03890, MCON_RS04720, MCON_RS05220, MCON_RS05225, MCON_RS05975, MCON_RS05980, ahbB, MCON_RS06440, MCON_RS07120, MCON_RS07125, MCON_RS07130, MCON_RS08445, MCON_RS08605, MCON_RS08850, MCON_RS08865, MCON_RS09365, MCON_RS09735, MCON_RS09740, MCON_RS09745, MCON_RS09750, MCON_RS09760, MCON_RS11860, MCON_RS11865, MCON_RS11875, MCON_RS12090, MCON_RS12095, MCON_RS12245, secG, MCON_RS12500
Mixed, incl. Parallel beta-helix repeat, and Iron-sulfur cluster-binding domain: MCON_RS16385, MCON_RS01170, MCON_RS03890, MCON_RS04720, MCON_RS05220, MCON_RS05225, MCON_RS05975, MCON_RS05980, ahbB, MCON_RS06440, MCON_RS08445, MCON_RS08605, MCON_RS08850, MCON_RS08865, MCON_RS09365, MCON_RS11860, MCON_RS11865, MCON_RS11875, MCON_RS12090, MCON_RS12095, MCON_RS12245, secG, MCON_RS12500
Mixed, incl. Parallel beta-helix repeat, and Integral component of membrane: MCON_RS16385, MCON_RS01170, MCON_RS05975, MCON_RS05980, MCON_RS06440, MCON_RS08605, MCON_RS08850, MCON_RS08865, MCON_RS09365, MCON_RS12090, MCON_RS12095, MCON_RS12500
Parallel beta-helix repeat: MCON_RS06440, MCON_RS08605, MCON_RS09365, MCON_RS12090, MCON_RS12095, MCON_RS12500
Iron-sulfur cluster-binding domain, and Siroheme decarboxylase , AsnC-like ligand binding domain: MCON_RS03890, MCON_RS04720, MCON_RS05220, MCON_RS05225, ahbB, MCON_RS08445
Mixed, incl. ATP-grasp fold, RimK-type, and Six-hairpin glycosidase superfamily: MCON_RS09735, MCON_RS09740, MCON_RS09745, MCON_RS09750, MCON_RS09760
Methanogenesis, and 4Fe-4S ferredoxin, iron-sulphur binding, conserved site: MCON_RS00550, fmdB, fmdD, fmdC, fmdA, fmdF, atwA, MCON_RS03185, mcrA, mcrG, mcrD, mcrB, mtd, mtrH, mtrG, mtrF, mtrA, mtrB, mtrC, mtrD, mtrE, MCON_RS15105, cdhE, cdhD, MCON_RS05690, cdhC, cdhB, cdhA, mcrC, cooC-2, fwdG, fwdB, fwdD, cdhC-2, fdhA, frhB, mer, MCON_RS11055, MCON_RS12075, cooS, MCON_RS12185, MCON_RS12210, MCON_RS12870, MCON_RS15365, fdhA-2, hdrA, hdrC, hdrB, hdrE, hdrD-2
Methanogenesis, and 4Fe-4S ferredoxin, iron-sulphur binding, conserved site: MCON_RS00550, fmdB, fmdD, fmdC, fmdA, fmdF, MCON_RS03185, mtd, MCON_RS15105, cdhE, cdhD, MCON_RS05690, cdhC, cdhB, cdhA, cooC-2, fwdG, fwdB, fwdD, cdhC-2, fdhA, frhB, mer, MCON_RS11055, cooS, MCON_RS12185, MCON_RS12870, MCON_RS15365, fdhA-2
Mixed, incl. Molybdopterin cofactor binding, and Formylmethanofuran dehydrogenase activity: MCON_RS00550, fmdB, fmdD, fmdC, fmdA, fmdF, mtd, MCON_RS15105, fwdG, fwdB, fwdD, fdhA, frhB, mer, MCON_RS15365, fdhA-2
Formylmethanofuran dehydrogenase activity, and 4Fe-4S binding domain: MCON_RS00550, fmdB, fmdD, fmdC, fmdA, fmdF, MCON_RS15105, fwdG, fwdB, fwdD
Formylmethanofuran dehydrogenase activity, and 4Fe-4S binding domain: fmdB, fmdD, fmdC, fmdA, fmdF
Formylmethanofuran dehydrogenase activity, and acetyl-CoA catabolic process: MCON_RS00550, MCON_RS15105, fwdG, fwdB, fwdD
Methanogenesis, from acetate, and Regulation of cell division: cdhE, cdhD, MCON_RS05690, cdhC, cdhB, cdhA, cooC-2, cdhC-2, cooS, MCON_RS12185
Methanogenesis, from acetate: cdhE, cdhD, cdhC, cdhB, cdhA
Methanogenesis: atwA, mcrA, mcrG, mcrD, mcrB, mtrH, mtrG, mtrF, mtrA, mtrB, mtrC, mtrD, mtrE, mcrC, MCON_RS12075, MCON_RS12210, hdrA, hdrC, hdrB, hdrE, hdrD-2
Mixed, incl. Alkylthioltransferase activity, and CoB--CoM heterodisulfide reductase activity: atwA, mcrA, mcrG, mcrD, mcrB, mcrC, MCON_RS12075, hdrA, hdrC, hdrB, hdrE, hdrD-2
Alkylthioltransferase activity: mcrA, mcrG, mcrD, mcrB, mcrC
CoB--CoM heterodisulfide reductase activity, and 4Fe-4S binding domain: hdrA, hdrC, hdrB, hdrE, hdrD-2
Tetrahydromethanopterin S-methyltransferase activity: mtrG, mtrA, mtrB, mtrC, mtrD, mtrE
RIO kinase, and Preribosome: MCON_RS01215, MCON_RS01220, MCON_RS05630, MCON_RS08720, MCON_RS13490
Mixed, incl. Ribosomal protein S5 domain 2-type fold, and ATP-grasp fold: MCON_RS00285, citG, MCON_RS00295, MCON_RS00560, MCON_RS00595, mptN, faeA, MCON_RS07350, mfnB, MCON_RS09640, aspC, MCON_RS09870, MCON_RS10085, MCON_RS14550, MCON_RS14555
Mixed, incl. Pterin binding enzyme, and Hydantoinase/oxoprolinase: MCON_RS00285, citG, MCON_RS00295, MCON_RS00595, faeA, MCON_RS07350, mfnB, MCON_RS09640, aspC, MCON_RS09870
Mixed, incl. Pterin binding enzyme, and Hydantoinase/oxoprolinase: MCON_RS00595, faeA, MCON_RS07350, MCON_RS09640, MCON_RS09870
Mostly uncharacterized, incl. NrpR repressor, and K homology domain superfamily, prokaryotic type: MCON_RS02390, MCON_RS02395, MCON_RS03895, MCON_RS03900, ala, MCON_RS04935, mmp10, MCON_RS06060, MCON_RS06700, MCON_RS06705, MCON_RS06710, MCON_RS06715, MCON_RS06730, MCON_RS06735, tnpC, MCON_RS12120, MCON_RS12125, MCON_RS12130, MCON_RS12135, MCON_RS12150, MCON_RS13065, isfA-2, MCON_RS13075, MCON_RS13080, MCON_RS15380, MCON_RS14560
Mostly uncharacterized, incl. NrpR repressor, and RNA 5-end processing: MCON_RS02390, MCON_RS02395, MCON_RS03895, MCON_RS03900, ala, MCON_RS04935, mmp10, MCON_RS06060, MCON_RS06730, tnpC, MCON_RS12120, MCON_RS12125, MCON_RS12130, MCON_RS12135, MCON_RS12150, MCON_RS13065, isfA-2, MCON_RS13075, MCON_RS13080, MCON_RS15380, MCON_RS14560
Mixed, incl. NrpR repressor, and DnaJ central domain: MCON_RS02390, MCON_RS02395, MCON_RS04935, mmp10, MCON_RS06060, MCON_RS06730, tnpC, MCON_RS12120, MCON_RS12125, MCON_RS12130, MCON_RS12135, MCON_RS12150, MCON_RS15380, MCON_RS14560
Mixed, incl. NrpR repressor, and DnaJ central domain: MCON_RS02390, MCON_RS02395, mmp10, MCON_RS06060, MCON_RS06730, MCON_RS14560
Mixed, incl. MarR-type HTH domain, and K homology domain-like, alpha/beta: tnpC, MCON_RS12120, MCON_RS12125, MCON_RS12130, MCON_RS12135
Mixed, incl. K Homology domain, type 1, and Uncharacterised conserved protein UCP037373, transcriptional regulator, AF0674: MCON_RS06700, MCON_RS06705, MCON_RS06710, MCON_RS06715, MCON_RS06735
Mostly uncharacterized, incl. Dinitrogenase iron-molybdenum cofactor, and 4Fe-4S ferredoxin-type, iron-sulphur binding domain: MCON_RS00055, MCON_RS00060, isfB, MCON_RS00075, MCON_RS00900, MCON_RS01910, MCON_RS02975, MCON_RS02980, zupT, MCON_RS02995, MCON_RS03000, MCON_RS03005, MCON_RS03010, MCON_RS03015, MCON_RS03020, MCON_RS03025, MCON_RS03030, MCON_RS03035, MCON_RS03040, MCON_RS15050, MCON_RS03050, MCON_RS03055, MCON_RS04975, amrS, MCON_RS07345, MCON_RS07355, MCON_RS07360, MCON_RS07370, MCON_RS07670, MCON_RS07675, MCON_RS07680, MCON_RS07685, MCON_RS07690, MCON_RS07695, MCON_RS07700, MCON_RS08770, MCON_RS08775, MCON_RS08785, MCON_RS09010, MCON_RS09015, MCON_RS09020, isfC, MCON_RS09035, MCON_RS10860, pcm, abpC, MCON_RS12010, MCON_RS12015
Mostly uncharacterized, incl. Dinitrogenase iron-molybdenum cofactor, and GTPase Obg: MCON_RS01910, MCON_RS02975, MCON_RS02980, zupT, MCON_RS02995, MCON_RS03000, MCON_RS03005, MCON_RS03010, MCON_RS03015, MCON_RS03020, MCON_RS03025, MCON_RS03030, MCON_RS03035, MCON_RS03040, MCON_RS15050, MCON_RS03050, MCON_RS03055, MCON_RS04975, amrS, MCON_RS09010, MCON_RS09015, MCON_RS09020, isfC, MCON_RS09035, MCON_RS10860, pcm, abpC, MCON_RS12010, MCON_RS12015
Mixed, incl. Dinitrogenase iron-molybdenum cofactor, and GTPase Obg: MCON_RS02975, MCON_RS02980, zupT, MCON_RS02995, MCON_RS03000, MCON_RS03005, MCON_RS03010, MCON_RS03015, MCON_RS03020, MCON_RS03025, MCON_RS03030, MCON_RS03035, MCON_RS03040, MCON_RS15050, MCON_RS03050, MCON_RS03055, abpC, MCON_RS12010, MCON_RS12015
Mixed, incl. Dinitrogenase iron-molybdenum cofactor, and Methyltransferase type 11: MCON_RS02975, MCON_RS02980, zupT, MCON_RS02995, MCON_RS03000, MCON_RS03005, MCON_RS03010, MCON_RS03015, MCON_RS03020, MCON_RS03025
MTH1175 domain, and 4Fe-4S dicluster domain: MCON_RS03005, MCON_RS03010, MCON_RS03015, MCON_RS03020, MCON_RS03025
Mixed, incl. GTPase Obg, and Small heat shock protein: MCON_RS03030, MCON_RS03035, MCON_RS03040, MCON_RS15050, MCON_RS03050, MCON_RS03055
Mixed, incl. Organic acid transmembrane transporter activity, and AmmeMemoRadiSam system radical SAM enzyme: amrS, MCON_RS09010, MCON_RS09015, MCON_RS09020, isfC, MCON_RS09035, MCON_RS10860
Mixed, incl. 4Fe-4S ferredoxin-type, iron-sulphur binding domain, and Response to starvation: MCON_RS00055, MCON_RS00060, isfB, MCON_RS00075, MCON_RS00900, MCON_RS07345, MCON_RS07355, MCON_RS07360, MCON_RS07370, MCON_RS07670, MCON_RS07675, MCON_RS07680, MCON_RS07685, MCON_RS07690, MCON_RS07695, MCON_RS07700, MCON_RS08770, MCON_RS08775, MCON_RS08785
